Polypeptide chain elongation in Sporothrix brasiliensis 5110

Class: Protein biosynthesis. Proteins placed by automatic annotation (unreviewed entries).

Member. Genes: SPBR_02272 (A0A0C2F148)
  ATP + H2O = ADP + phosphate + H(+) [RHEA:13065]
Other members. Genes: MEF1 (SPBR_01350, A0A0C2IS56)
